Tocopherol biosynthesis in Oryza barthii

Class: Cofactor biosynthesis. Proteins placed by automatic annotation (unreviewed entries).

Other members. Genes: OBART06G22780 (A0A0D3GJ95)
